Nutrient uptake > metal homeostasis > iron > chelation-based strategy uptake > iron-mobilizing coumarin biosynthesis > feruloyl-CoA 6-hydroxylase
Glycine max, MapMan bin assignment (PLAZA 5.0)

Identifier: 25.4.2.2.3.1
Parent bin: Nutrient uptake > metal homeostasis > iron > chelation-based strategy uptake > iron-mobilizing coumarin biosynthesis

Genes assigned to this bin (3):
- LOC100777556 (feruloyl CoA ortho-hydroxylase F6H1-3)
- F6'H1 (feruloyl CoA ortho-hydroxylase 1)
- LOC100527581 (feruloyl CoA ortho-hydroxylase F6H1-3)
